# Multi-process regulation > calcium-dependent signalling > calcium sensor and kinase (CPK)

Organism: Vaccinium macrocarpon
Source: MapMan bin assignment (PLAZA 5.0)

Genes assigned to this bin (17):
- vmacro00612
- vmacro00769
- vmacro02342
- vmacro04040
- vmacro04151
- vmacro07279
- vmacro07493
- vmacro09087
- vmacro13990
- vmacro14275
- vmacro15645
- vmacro15809
- vmacro16569
- vmacro18412
- vmacro22133
- vmacro22361
- vmacro23444

Identifier: 27.7.4
Parent bin: Multi-process regulation > calcium-dependent signalling
